Acetyl-CoA biosynthesis in Gillisia hiemivivida

Class: Metabolic intermediate biosynthesis. Proteins placed by automatic annotation (unreviewed entries).

Sub-pathway: acetyl-CoA from acetate
Step 1 of 2: acetate kinase (EC 2.7.2.1). Genes: ackA (ES724_07565, A0A5C6ZTQ4)
  acetate + ATP = acetyl phosphate + ADP [RHEA:11352]
Step 2 of 2: phosphate acetyltransferase (EC 2.3.1.8). Genes: ES724_07560 (A0A5C6ZV66)
  acetyl-CoA + phosphate = acetyl phosphate + CoA [RHEA:19521]
